Organism: Clavibacter phaseoli. Proteins placed by automatic annotation (unreviewed entries).

Member: aconitate hydratase (EC 4.2.1.3). Genes: acnA (ITJ42_00370, A0A8I0S8J3)
  citrate = D-threo-isocitrate [RHEA:10336]
Member: methylisocitrate lyase (EC 4.1.3.30). Genes: prpB (ITJ42_14385, A0A8I0SB84)
  (2S,3R)-3-hydroxybutane-1,2,3-tricarboxylate = pyruvate + succinate [RHEA:16809]
Member: 3-isopropylmalate dehydratase (EC 4.2.1.33). Genes: leuC (ITJ42_02060, A0A8I0SGJ7)
  (2R,3S)-3-isopropylmalate = (2S)-2-isopropylmalate [RHEA:32287]

Pathway: propanoate degradation (organic acid metabolism) in Clavibacter phaseoli.
